One subsystem of KBase model GCF_000021805.1, a genome-scale metabolic model of Rippkaea orientalis PCC 8801: 10 reactions and 29 genes.
The model file names no subsystems; reactions are grouped by the subsystem or pathway that their identifiers have in BiGG, VMH, KEGG or MetaCyc, so a group may be only a fragment of its pathway.

1. nitrite transport in via proton symport, reversible
   H+ [extracellular space] + Nitrite [extracellular space] ⇌ H+ [cytosol] + Nitrite [cytosol]
   Genes: PCC8801_RS12050

2. Cadmium-translocating P-type ATPase, EC 3.6.3.3, 3.6.3.46, 3.A.3.-.-
   H2O [cytosol] + ATP [cytosol] + Cd2+ [cytosol] → ADP [cytosol] + Phosphate [cytosol] + H+ [cytosol] + Cd2+ [extracellular space]
   Genes: PCC8801_RS07550 and PCC8801_RS17615

3. iron (II) transport via ABC system
   H2O [cytosol] + ATP [cytosol] + Fe2+ [extracellular space] → ADP [cytosol] + Phosphate [cytosol] + H+ [cytosol] + Fe2+ [cytosol]
   Genes: PCC8801_RS08770 and PCC8801_RS08765

4. phosphate-transporting ATPase, EC 3.6.3.27, 3.A.1.7.-, 7.3.2.1
   H2O [cytosol] + ATP [cytosol] + Phosphate [extracellular space] ⇌ ADP [cytosol] + 2 Phosphate [cytosol] + H+ [cytosol]
   Genes: PCC8801_RS16075 and PCC8801_RS16055 and PCC8801_RS05020 and PCC8801_RS16070 and PCC8801_RS05015 and PCC8801_RS16050 and PCC8801_RS05010 and PCC8801_RS16045 and PCC8801_RS05005 and PCC8801_RS16060 and PCC8801_RS19875 and PCC8801_RS05255

5. zinc transport via ABC system, EC 3.A.1.15.-, 7.2.2.s
   H2O [cytosol] + ATP [cytosol] + Zn2+ [extracellular space] → ADP [cytosol] + Phosphate [cytosol] + Zn2+ [cytosol] + H+ [cytosol]
   Genes: PCC8801_RS03795 and PCC8801_RS18975 and PCC8801_RS12130 and PCC8801_RS18985 and PCC8801_RS18980

6. K(+)-importing ATPase, EC 3.6.3.10, 3.6.3.12, 7.2.2.d
   H2O [cytosol] + ATP [cytosol] + K+ [extracellular space] → ADP [cytosol] + Phosphate [cytosol] + H+ [cytosol] + K+ [cytosol]
   Genes: PCC8801_RS09410 or PCC8801_RS09405 or PCC8801_RS09425

7. sulfate-transporting ATPase, EC 3.6.3.25
   H2O [cytosol] + ATP [cytosol] + Sulfate [extracellular space] → ADP [cytosol] + Phosphate [cytosol] + Sulfate [cytosol] + H+ [cytosol]
   Genes: PCC8801_RS13425 and PCC8801_RS13410 and PCC8801_RS13415 and PCC8801_RS13405

8. ATP phosphohydrolase (ferric-ion-transporting), EC 3.6.3.30, 7.2.2.e
   H2O [cytosol] + ATP [cytosol] + fe3 [extracellular space] → ADP [cytosol] + Phosphate [cytosol] + H+ [cytosol] + fe3 [cytosol]

9. Mercury (Hg+2) ABC transporter
   H2O [cytosol] + ATP [cytosol] + Hg2+ [cytosol] → ADP [cytosol] + Phosphate [cytosol] + H+ [cytosol] + Hg2+ [extracellular space]
   Genes: PCC8801_RS07550 and PCC8801_RS17615

10. thiosulfate transport via ABC system, EC 3.6.3.25, 7.3.2.d
   H2O [cytosol] + ATP [cytosol] + H2S2O3 [extracellular space] → ADP [cytosol] + Phosphate [cytosol] + H+ [cytosol] + H2S2O3 [cytosol]
   Genes: PCC8801_RS13425 or PCC8801_RS13405

Subsystem: Inorganic Ion Transport and Metabolism